Organism: Desulforamulus reducens MI-1. Proteins placed by automatic annotation (unreviewed entries).

Sub-pathway: UDP-alpha-D-glucuronate from UDP-alpha-D-glucose
Step 1 of 1: UDP-glucose 6-dehydrogenase (EC 1.1.1.22). Genes: Dred_3027 (A4J8X7)
  UDP-alpha-D-glucose + 2 NAD(+) + H2O = UDP-alpha-D-glucuronate + 2 NADH + 3 H(+) [RHEA:23596]

Pathway: UDP-alpha-D-glucuronate biosynthesis (nucleotide-sugar biosynthesis) in Desulforamulus reducens MI-1.
